# Seita.5G348100 targets (part 1 of 3)

Organism: Setaria italica
Source: PlantRegMap
Method: promoter scan with the factor's binding motif, no further support

Genes with the motif in their promoter (5577):
Seita.1G000400, Seita.1G000700, Seita.1G001000, Seita.1G002300, Seita.1G002700, Seita.1G002800, Seita.1G002900, Seita.1G003100, Seita.1G003900, Seita.1G004200, Seita.1G004700, Seita.1G005600, Seita.1G005800, Seita.1G005900, Seita.1G006600, Seita.1G006700, Seita.1G007300, Seita.1G008000, Seita.1G008400, Seita.1G009300, Seita.1G009500, Seita.1G010000, Seita.1G010200, Seita.1G010300, Seita.1G011800,
Seita.1G012900, Seita.1G013600, Seita.1G015700, Seita.1G015800, Seita.1G017100, Seita.1G017300, Seita.1G018400, Seita.1G018700, Seita.1G019400, Seita.1G020400, Seita.1G020700, Seita.1G020800, Seita.1G021100, Seita.1G021200, Seita.1G021600, Seita.1G022000, Seita.1G022900, Seita.1G023800, Seita.1G023900, Seita.1G024300, Seita.1G024500, Seita.1G024700, Seita.1G025200, Seita.1G025300, Seita.1G025800,
Seita.1G026200, Seita.1G026900, Seita.1G027100, Seita.1G027200, Seita.1G027300, Seita.1G027400, Seita.1G027900, Seita.1G028300, Seita.1G028500, Seita.1G029000, Seita.1G029300, Seita.1G029400, Seita.1G030300, Seita.1G031000, Seita.1G033500, Seita.1G034500, Seita.1G035000, Seita.1G035200, Seita.1G035300, Seita.1G036200, Seita.1G037100, Seita.1G038100, Seita.1G039300, Seita.1G040000, Seita.1G040200,
Seita.1G040400, Seita.1G040500, Seita.1G041800, Seita.1G041900, Seita.1G042100, Seita.1G044300, Seita.1G044600, Seita.1G046300, Seita.1G046700, Seita.1G046800, Seita.1G047500, Seita.1G047900, Seita.1G048800, Seita.1G048900, Seita.1G049100, Seita.1G049400, Seita.1G050200, Seita.1G050300, Seita.1G050500, Seita.1G050900, Seita.1G051100, Seita.1G051400, Seita.1G051900, Seita.1G052000, Seita.1G052600,
Seita.1G052700, Seita.1G052900, Seita.1G053600, Seita.1G053700, Seita.1G055100, Seita.1G055400, Seita.1G056000, Seita.1G056500, Seita.1G057000, Seita.1G057300, Seita.1G058300, Seita.1G058800, Seita.1G058900, Seita.1G059400, Seita.1G061100, Seita.1G061700, Seita.1G063000, Seita.1G063500, Seita.1G063900, Seita.1G064300, Seita.1G064500, Seita.1G065400, Seita.1G066900, Seita.1G067100, Seita.1G067900,
Seita.1G068000, Seita.1G068100, Seita.1G068900, Seita.1G069100, Seita.1G069900, Seita.1G070200, Seita.1G072900, Seita.1G073500, Seita.1G074100, Seita.1G074200, Seita.1G074800, Seita.1G075000, Seita.1G075300, Seita.1G075600, Seita.1G075700, Seita.1G075800, Seita.1G076700, Seita.1G077300, Seita.1G077500, Seita.1G077600, Seita.1G077700, Seita.1G079300, Seita.1G079400, Seita.1G079600, Seita.1G080000,
Seita.1G080500, Seita.1G080600, Seita.1G081000, Seita.1G081100, Seita.1G081300, Seita.1G081600, Seita.1G081800, Seita.1G081900, Seita.1G082000, Seita.1G082100, Seita.1G083000, Seita.1G083500, Seita.1G083600, Seita.1G085000, Seita.1G086000, Seita.1G086200, Seita.1G086900, Seita.1G087100, Seita.1G087300, Seita.1G087700, Seita.1G087800, Seita.1G088000, Seita.1G089100, Seita.1G089500, Seita.1G089800,
Seita.1G091000, Seita.1G091100, Seita.1G091200, Seita.1G092700, Seita.1G092900, Seita.1G093300, Seita.1G093600, Seita.1G094600, Seita.1G095200, Seita.1G095500, Seita.1G095800, Seita.1G096300, Seita.1G096500, Seita.1G096600, Seita.1G096800, Seita.1G096900, Seita.1G097300, Seita.1G097500, Seita.1G097700, Seita.1G098800, Seita.1G099600, Seita.1G100200, Seita.1G100300, Seita.1G100800, Seita.1G101100,
Seita.1G101200, Seita.1G101400, Seita.1G101600, Seita.1G101700, Seita.1G102500, Seita.1G102700, Seita.1G103000, Seita.1G103900, Seita.1G104300, Seita.1G105200, Seita.1G105600, Seita.1G105700, Seita.1G105800, Seita.1G105900, Seita.1G106000, Seita.1G106200, Seita.1G106500, Seita.1G106700, Seita.1G107100, Seita.1G107400, Seita.1G108100, Seita.1G108300, Seita.1G108400, Seita.1G108800, Seita.1G109400,
Seita.1G109600, Seita.1G109800, Seita.1G110100, Seita.1G111000, Seita.1G111100, Seita.1G111700, Seita.1G112200, Seita.1G113300, Seita.1G113400, Seita.1G113600, Seita.1G113700, Seita.1G114200, Seita.1G114400, Seita.1G114500, Seita.1G115200, Seita.1G115400, Seita.1G115500, Seita.1G115800, Seita.1G116000, Seita.1G116900, Seita.1G117800, Seita.1G117900, Seita.1G118100, Seita.1G118200, Seita.1G118300,
Seita.1G118800, Seita.1G118900, Seita.1G119000, Seita.1G119300, Seita.1G119600, Seita.1G119900, Seita.1G120000, Seita.1G120100, Seita.1G120400, Seita.1G120800, Seita.1G121700, Seita.1G122000, Seita.1G122100, Seita.1G122300, Seita.1G122700, Seita.1G123300, Seita.1G123800, Seita.1G124100, Seita.1G125100, Seita.1G125400, Seita.1G127000, Seita.1G127100, Seita.1G127300, Seita.1G127400, Seita.1G127800,
Seita.1G128700, Seita.1G129400, Seita.1G130300, Seita.1G131700, Seita.1G134000, Seita.1G134600, Seita.1G134900, Seita.1G135400, Seita.1G138000, Seita.1G138600, Seita.1G138800, Seita.1G138900, Seita.1G139300, Seita.1G139500, Seita.1G140100, Seita.1G141200, Seita.1G141400, Seita.1G142000, Seita.1G142200, Seita.1G142400, Seita.1G142500, Seita.1G143100, Seita.1G143200, Seita.1G143600, Seita.1G143700,
Seita.1G144000, Seita.1G145000, Seita.1G145900, Seita.1G148700, Seita.1G149500, Seita.1G149700, Seita.1G150000, Seita.1G150900, Seita.1G151400, Seita.1G152200, Seita.1G152800, Seita.1G153000, Seita.1G153300, Seita.1G153400, Seita.1G154500, Seita.1G154600, Seita.1G155000, Seita.1G157100, Seita.1G157900, Seita.1G158200, Seita.1G158500, Seita.1G159000, Seita.1G159100, Seita.1G159500, Seita.1G159700,
Seita.1G160200, Seita.1G160300, Seita.1G160800, Seita.1G161300, Seita.1G161600, Seita.1G161800, Seita.1G162500, Seita.1G163700, Seita.1G164300, Seita.1G164800, Seita.1G166100, Seita.1G166700, Seita.1G168000, Seita.1G168400, Seita.1G168500, Seita.1G169300, Seita.1G169900, Seita.1G170400, Seita.1G170600, Seita.1G170800, Seita.1G170900, Seita.1G171200, Seita.1G171500, Seita.1G173500, Seita.1G174500,
Seita.1G175200, Seita.1G177700, Seita.1G178100, Seita.1G178600, Seita.1G179000, Seita.1G179500, Seita.1G179600, Seita.1G180100, Seita.1G181400, Seita.1G182500, Seita.1G182700, Seita.1G184300, Seita.1G184600, Seita.1G184700, Seita.1G185000, Seita.1G186800, Seita.1G187800, Seita.1G187900, Seita.1G188100, Seita.1G189500, Seita.1G190500, Seita.1G190900, Seita.1G191100, Seita.1G191500, Seita.1G192700,
Seita.1G192900, Seita.1G193000, Seita.1G194400, Seita.1G194800, Seita.1G195100, Seita.1G195600, Seita.1G196500, Seita.1G196800, Seita.1G197500, Seita.1G198300, Seita.1G199200, Seita.1G199700, Seita.1G199800, Seita.1G200200, Seita.1G200400, Seita.1G201000, Seita.1G201200, Seita.1G203000, Seita.1G203300, Seita.1G203800, Seita.1G204200, Seita.1G205100, Seita.1G205600, Seita.1G205700, Seita.1G206300,
Seita.1G206500, Seita.1G208000, Seita.1G208200, Seita.1G210000, Seita.1G210100, Seita.1G210700, Seita.1G211100, Seita.1G211500, Seita.1G212100, Seita.1G212400, Seita.1G212500, Seita.1G212700, Seita.1G212800, Seita.1G213400, Seita.1G214400, Seita.1G214600, Seita.1G214900, Seita.1G215500, Seita.1G215700, Seita.1G216000, Seita.1G216100, Seita.1G216300, Seita.1G216900, Seita.1G217100, Seita.1G217200,
Seita.1G218700, Seita.1G218800, Seita.1G219500, Seita.1G219600, Seita.1G221100, Seita.1G221900, Seita.1G222400, Seita.1G223200, Seita.1G223600, Seita.1G223700, Seita.1G223800, Seita.1G224100, Seita.1G224500, Seita.1G225400, Seita.1G225800, Seita.1G226100, Seita.1G227000, Seita.1G227100, Seita.1G228800, Seita.1G229400, Seita.1G229800, Seita.1G230900, Seita.1G231100, Seita.1G231300, Seita.1G232100,
Seita.1G233400, Seita.1G234000, Seita.1G235700, Seita.1G235900, Seita.1G236000, Seita.1G236500, Seita.1G236600, Seita.1G237300, Seita.1G237500, Seita.1G237800, Seita.1G239500, Seita.1G239700, Seita.1G239800, Seita.1G240300, Seita.1G240600, Seita.1G240700, Seita.1G240800, Seita.1G241100, Seita.1G242300, Seita.1G243100, Seita.1G244300, Seita.1G244500, Seita.1G245200, Seita.1G245700, Seita.1G246300,
Seita.1G247700, Seita.1G249000, Seita.1G249100, Seita.1G251200, Seita.1G251400, Seita.1G251500, Seita.1G252100, Seita.1G253400, Seita.1G254800, Seita.1G254900, Seita.1G257400, Seita.1G257500, Seita.1G257700, Seita.1G258200, Seita.1G258600, Seita.1G259000, Seita.1G260200, Seita.1G261000, Seita.1G261200, Seita.1G263400, Seita.1G263500, Seita.1G263700, Seita.1G264000, Seita.1G265200, Seita.1G267000,
Seita.1G268500, Seita.1G268800, Seita.1G268900, Seita.1G269100, Seita.1G270800, Seita.1G271900, Seita.1G273600, Seita.1G273900, Seita.1G274200, Seita.1G274900, Seita.1G275100, Seita.1G277000, Seita.1G277200, Seita.1G277400, Seita.1G278600, Seita.1G279100, Seita.1G279600, Seita.1G280700, Seita.1G280900, Seita.1G281100, Seita.1G281300, Seita.1G281900, Seita.1G285900, Seita.1G286000, Seita.1G287000,
Seita.1G287600, Seita.1G288600, Seita.1G289300, Seita.1G289800, Seita.1G290800, Seita.1G291400, Seita.1G291900, Seita.1G292800, Seita.1G292900, Seita.1G294700, Seita.1G294800, Seita.1G296800, Seita.1G296900, Seita.1G297300, Seita.1G297400, Seita.1G297600, Seita.1G298500, Seita.1G298700, Seita.1G300300, Seita.1G300700, Seita.1G301100, Seita.1G301500, Seita.1G301800, Seita.1G302000, Seita.1G302800,
Seita.1G303400, Seita.1G303800, Seita.1G304000, Seita.1G304200, Seita.1G304500, Seita.1G306300, Seita.1G307700, Seita.1G308700, Seita.1G309200, Seita.1G309400, Seita.1G311300, Seita.1G312600, Seita.1G313800, Seita.1G314000, Seita.1G314700, Seita.1G315600, Seita.1G316500, Seita.1G317000, Seita.1G317200, Seita.1G317300, Seita.1G318700, Seita.1G319100, Seita.1G320100, Seita.1G320200, Seita.1G320400,
Seita.1G320900, Seita.1G321200, Seita.1G321300, Seita.1G321400, Seita.1G321800, Seita.1G322000, Seita.1G322100, Seita.1G322300, Seita.1G322900, Seita.1G325300, Seita.1G326700, Seita.1G327600, Seita.1G329000, Seita.1G330200, Seita.1G331700, Seita.1G332800, Seita.1G336400, Seita.1G337000, Seita.1G338800, Seita.1G339100, Seita.1G339500, Seita.1G339800, Seita.1G340000, Seita.1G342000, Seita.1G343100,
Seita.1G343300, Seita.1G343500, Seita.1G344600, Seita.1G345600, Seita.1G345900, Seita.1G347000, Seita.1G347900, Seita.1G348300, Seita.1G348800, Seita.1G349500, Seita.1G349600, Seita.1G349900, Seita.1G350200, Seita.1G350700, Seita.1G350800, Seita.1G350900, Seita.1G352000, Seita.1G352400, Seita.1G352600, Seita.1G353700, Seita.1G353800, Seita.1G354400, Seita.1G355600, Seita.1G356300, Seita.1G357000,
Seita.1G357200, Seita.1G357500, Seita.1G359800, Seita.1G359900, Seita.1G360100, Seita.1G360300, Seita.1G360900, Seita.1G361000, Seita.1G361300, Seita.1G363200, Seita.1G363300, Seita.1G363400, Seita.1G363500, Seita.1G363600, Seita.1G365300, Seita.1G365400, Seita.1G366700, Seita.1G367100, Seita.1G367700, Seita.1G368000, Seita.1G368500, Seita.1G368700, Seita.1G369200, Seita.1G369300, Seita.1G369500,
Seita.1G369600, Seita.1G370700, Seita.1G371400, Seita.1G371500, Seita.1G372600, Seita.1G372700, Seita.1G373600, Seita.1G373700, Seita.1G374500, Seita.1G374700, Seita.1G375500, Seita.1G376500, Seita.1G377100, Seita.1G377500, Seita.1G377700, Seita.1G377900, Seita.1G378600, Seita.1G379200, Seita.1G379300, Seita.1G379400, Seita.1G379900, Seita.1G380200, Seita.1G380300, Seita.1G380400, Seita.1G380600,
Seita.2G000300, Seita.2G000800, Seita.2G001000, Seita.2G001800, Seita.2G002400, Seita.2G002900, Seita.2G003400, Seita.2G004000, Seita.2G005200, Seita.2G005700, Seita.2G006100, Seita.2G007100, Seita.2G007700, Seita.2G008100, Seita.2G008400, Seita.2G008800, Seita.2G008900, Seita.2G009200, Seita.2G009300, Seita.2G009400, Seita.2G009900, Seita.2G010200, Seita.2G010300, Seita.2G010400, Seita.2G010500,
Seita.2G010900, Seita.2G011600, Seita.2G012100, Seita.2G012200, Seita.2G012300, Seita.2G012800, Seita.2G013300, Seita.2G013600, Seita.2G014500, Seita.2G015300, Seita.2G015400, Seita.2G015500, Seita.2G015600, Seita.2G015900, Seita.2G016000, Seita.2G016100, Seita.2G018700, Seita.2G018800, Seita.2G019300, Seita.2G019900, Seita.2G020900, Seita.2G021500, Seita.2G021800, Seita.2G022200, Seita.2G022300,
Seita.2G022400, Seita.2G023500, Seita.2G023700, Seita.2G023800, Seita.2G024000, Seita.2G024100, Seita.2G024200, Seita.2G024600, Seita.2G025400, Seita.2G025800, Seita.2G026700, Seita.2G027400, Seita.2G027500, Seita.2G027800, Seita.2G028000, Seita.2G028600, Seita.2G030500, Seita.2G031400, Seita.2G031500, Seita.2G031700, Seita.2G032200, Seita.2G032700, Seita.2G032900, Seita.2G033100, Seita.2G033200,
Seita.2G033600, Seita.2G035200, Seita.2G035300, Seita.2G035500, Seita.2G036900, Seita.2G037200, Seita.2G037300, Seita.2G038000, Seita.2G038200, Seita.2G039200, Seita.2G040700, Seita.2G042000, Seita.2G042300, Seita.2G042400, Seita.2G042900, Seita.2G043400, Seita.2G043800, Seita.2G044000, Seita.2G044100, Seita.2G044200, Seita.2G044300, Seita.2G045100, Seita.2G045500, Seita.2G045600, Seita.2G045900,
Seita.2G046500, Seita.2G047000, Seita.2G047200, Seita.2G047500, Seita.2G047800, Seita.2G048700, Seita.2G049100, Seita.2G049200, Seita.2G049400, Seita.2G049600, Seita.2G049700, Seita.2G050000, Seita.2G050300, Seita.2G050500, Seita.2G051200, Seita.2G051500, Seita.2G051600, Seita.2G052100, Seita.2G053100, Seita.2G053200, Seita.2G053300, Seita.2G053700, Seita.2G054100, Seita.2G054500, Seita.2G054600,
Seita.2G054800, Seita.2G055200, Seita.2G057400, Seita.2G057500, Seita.2G058700, Seita.2G059600, Seita.2G059800, Seita.2G060900, Seita.2G062300, Seita.2G062900, Seita.2G063200, Seita.2G063900, Seita.2G064800, Seita.2G064900, Seita.2G065400, Seita.2G066100, Seita.2G066300, Seita.2G066400, Seita.2G066500, Seita.2G066800, Seita.2G067100, Seita.2G067600, Seita.2G067900, Seita.2G069000, Seita.2G069200,
Seita.2G069400, Seita.2G069500, Seita.2G069700, Seita.2G070800, Seita.2G072000, Seita.2G072200, Seita.2G072700, Seita.2G072800, Seita.2G072900, Seita.2G073600, Seita.2G074000, Seita.2G074400, Seita.2G075000, Seita.2G076400, Seita.2G076500, Seita.2G078300, Seita.2G078400, Seita.2G078700, Seita.2G079700, Seita.2G080000, Seita.2G080300, Seita.2G082800, Seita.2G082900, Seita.2G083200, Seita.2G083300,
Seita.2G084600, Seita.2G084700, Seita.2G084800, Seita.2G085000, Seita.2G085500, Seita.2G086200, Seita.2G086700, Seita.2G087300, Seita.2G088200, Seita.2G088800, Seita.2G089000, Seita.2G089300, Seita.2G089800, Seita.2G090700, Seita.2G091400, Seita.2G091600, Seita.2G092000, Seita.2G093100, Seita.2G093300, Seita.2G093400, Seita.2G094700, Seita.2G095200, Seita.2G095300, Seita.2G095800, Seita.2G096100,
Seita.2G096600, Seita.2G096700, Seita.2G098400, Seita.2G098700, Seita.2G099200, Seita.2G099700, Seita.2G099800, Seita.2G099900, Seita.2G100600, Seita.2G100700, Seita.2G100800, Seita.2G101200, Seita.2G101600, Seita.2G101700, Seita.2G103200, Seita.2G104300, Seita.2G104500, Seita.2G104600, Seita.2G104700, Seita.2G104800, Seita.2G105100, Seita.2G105600, Seita.2G105800, Seita.2G106500, Seita.2G107700,
Seita.2G109200, Seita.2G109900, Seita.2G110200, Seita.2G111000, Seita.2G111300, Seita.2G111400, Seita.2G111600, Seita.2G112000, Seita.2G112600, Seita.2G114000, Seita.2G114100, Seita.2G114200, Seita.2G114800, Seita.2G117100, Seita.2G118200, Seita.2G118400, Seita.2G119100, Seita.2G121300, Seita.2G121700, Seita.2G122500, Seita.2G123100, Seita.2G123700, Seita.2G123900, Seita.2G124400, Seita.2G127200,
Seita.2G127500, Seita.2G127800, Seita.2G128700, Seita.2G129300, Seita.2G130100, Seita.2G130300, Seita.2G130700, Seita.2G130800, Seita.2G131000, Seita.2G131300, Seita.2G131400, Seita.2G132400, Seita.2G133200, Seita.2G133800, Seita.2G134200, Seita.2G134900, Seita.2G135100, Seita.2G137800, Seita.2G138000, Seita.2G138100, Seita.2G138200, Seita.2G138400, Seita.2G139000, Seita.2G139400, Seita.2G140300,
Seita.2G140900, Seita.2G141200, Seita.2G141800, Seita.2G142100, Seita.2G142300, Seita.2G143600, Seita.2G143900, Seita.2G145100, Seita.2G145200, Seita.2G147200, Seita.2G148300, Seita.2G148700, Seita.2G149000, Seita.2G149500, Seita.2G149800, Seita.2G149900, Seita.2G150100, Seita.2G150400, Seita.2G150700, Seita.2G151400, Seita.2G152100, Seita.2G152300, Seita.2G152500, Seita.2G153200, Seita.2G153300,
Seita.2G153600, Seita.2G154900, Seita.2G155100, Seita.2G155900, Seita.2G156000, Seita.2G156300, Seita.2G156400, Seita.2G156600, Seita.2G156700, Seita.2G158400, Seita.2G159900, Seita.2G160000, Seita.2G160700, Seita.2G161300, Seita.2G161900, Seita.2G163800, Seita.2G164300, Seita.2G164500, Seita.2G164600, Seita.2G165800, Seita.2G166600, Seita.2G167000, Seita.2G167600, Seita.2G167700, Seita.2G167800,
Seita.2G170200, Seita.2G170300, Seita.2G170500, Seita.2G170800, Seita.2G171800, Seita.2G172400, Seita.2G173300, Seita.2G173400, Seita.2G173700, Seita.2G173800, Seita.2G174400, Seita.2G174500, Seita.2G174800, Seita.2G175700, Seita.2G178000, Seita.2G180400, Seita.2G180900, Seita.2G181300, Seita.2G182300, Seita.2G182500, Seita.2G182800, Seita.2G183400, Seita.2G184300, Seita.2G184700, Seita.2G184900,
Seita.2G185600, Seita.2G186400, Seita.2G186500, Seita.2G187900, Seita.2G188100, Seita.2G188600, Seita.2G189100, Seita.2G189500, Seita.2G189600, Seita.2G189900, Seita.2G190900, Seita.2G191100, Seita.2G191400, Seita.2G192200, Seita.2G193400, Seita.2G193600, Seita.2G194700, Seita.2G194800, Seita.2G195300, Seita.2G196100, Seita.2G197100, Seita.2G197600, Seita.2G197700, Seita.2G198200, Seita.2G198300,
Seita.2G200000, Seita.2G200500, Seita.2G201000, Seita.2G201500, Seita.2G203400, Seita.2G204800, Seita.2G205000, Seita.2G205600, Seita.2G206200, Seita.2G206300, Seita.2G206900, Seita.2G207200, Seita.2G207500, Seita.2G208100, Seita.2G208900, Seita.2G209400, Seita.2G210200, Seita.2G210900, Seita.2G211200, Seita.2G211600, Seita.2G212700, Seita.2G214200, Seita.2G215400, Seita.2G215700, Seita.2G217500,
Seita.2G217700, Seita.2G218400, Seita.2G218500, Seita.2G219700, Seita.2G219800, Seita.2G220100, Seita.2G220300, Seita.2G220900, Seita.2G221300, Seita.2G221500, Seita.2G222100, Seita.2G222200, Seita.2G222800, Seita.2G225400, Seita.2G225700, Seita.2G227000, Seita.2G229100, Seita.2G229300, Seita.2G229800, Seita.2G231600, Seita.2G231900, Seita.2G232000, Seita.2G232300, Seita.2G232400, Seita.2G232800,
Seita.2G235100, Seita.2G235300, Seita.2G236500, Seita.2G237900, Seita.2G238300, Seita.2G240000, Seita.2G242000, Seita.2G242400, Seita.2G242900, Seita.2G243200, Seita.2G244400, Seita.2G244600, Seita.2G245000, Seita.2G245200, Seita.2G245700, Seita.2G247000, Seita.2G247100, Seita.2G247800, Seita.2G248100, Seita.2G248200, Seita.2G251000, Seita.2G251400, Seita.2G254200, Seita.2G255600, Seita.2G255700,
Seita.2G256300, Seita.2G256900, Seita.2G258400, Seita.2G259300, Seita.2G260300, Seita.2G261400, Seita.2G261700, Seita.2G261800, Seita.2G263400, Seita.2G264400, Seita.2G264600, Seita.2G264900, Seita.2G265400, Seita.2G265700, Seita.2G266200, Seita.2G266400, Seita.2G266800, Seita.2G270200, Seita.2G270300, Seita.2G271100, Seita.2G272300, Seita.2G272500, Seita.2G275700, Seita.2G275900, Seita.2G276200,
Seita.2G276800, Seita.2G277800, Seita.2G277900, Seita.2G278200, Seita.2G278800, Seita.2G278900, Seita.2G279200, Seita.2G279800, Seita.2G281200, Seita.2G281600, Seita.2G281800, Seita.2G282000, Seita.2G282100, Seita.2G282700, Seita.2G283300, Seita.2G283600, Seita.2G284000, Seita.2G284800, Seita.2G284900, Seita.2G285200, Seita.2G285800, Seita.2G286000, Seita.2G286600, Seita.2G286700, Seita.2G287000,
Seita.2G287300, Seita.2G288000, Seita.2G288100, Seita.2G288300, Seita.2G288800, Seita.2G289100, Seita.2G290400, Seita.2G290900, Seita.2G291400, Seita.2G291700, Seita.2G292800, Seita.2G293800, Seita.2G294000, Seita.2G297100, Seita.2G299300, Seita.2G300200, Seita.2G301200, Seita.2G302400, Seita.2G302700, Seita.2G302800, Seita.2G303000, Seita.2G303300, Seita.2G304200, Seita.2G306000, Seita.2G306600,
Seita.2G307300, Seita.2G307400, Seita.2G307800, Seita.2G310300, Seita.2G310500, Seita.2G311000, Seita.2G311100, Seita.2G312200, Seita.2G312500, Seita.2G313300, Seita.2G314000, Seita.2G314200, Seita.2G314600, Seita.2G315300, Seita.2G315600, Seita.2G315700, Seita.2G315800, Seita.2G316000, Seita.2G316100, Seita.2G316400, Seita.2G316500, Seita.2G317500, Seita.2G317900, Seita.2G318500, Seita.2G319200,
Seita.2G320100, Seita.2G320800, Seita.2G321100, Seita.2G321200, Seita.2G321300, Seita.2G321700, Seita.2G321800, Seita.2G323500, Seita.2G323600, Seita.2G324500, Seita.2G325200, Seita.2G326000, Seita.2G326200, Seita.2G326600, Seita.2G327900, Seita.2G328900, Seita.2G330100, Seita.2G330500, Seita.2G330800, Seita.2G331700, Seita.2G331800, Seita.2G332100, Seita.2G332200, Seita.2G332800, Seita.2G333100,
Seita.2G333200, Seita.2G333300, Seita.2G333500, Seita.2G334700, Seita.2G334800, Seita.2G335500, Seita.2G336200, Seita.2G337500, Seita.2G337600, Seita.2G338400, Seita.2G340000, Seita.2G340100, Seita.2G341000, Seita.2G341800, Seita.2G341900, Seita.2G342100, Seita.2G345000, Seita.2G345200, Seita.2G345800, Seita.2G346900, Seita.2G347000, Seita.2G347200, Seita.2G348300, Seita.2G348700, Seita.2G348800,
Seita.2G349100, Seita.2G350400, Seita.2G351600, Seita.2G352400, Seita.2G352900, Seita.2G353300, Seita.2G356000, Seita.2G356200, Seita.2G356500, Seita.2G357200, Seita.2G357400, Seita.2G357900, Seita.2G358100, Seita.2G358300, Seita.2G358600, Seita.2G359000, Seita.2G359900, Seita.2G360200, Seita.2G360600, Seita.2G360900, Seita.2G361100, Seita.2G362200, Seita.2G362500, Seita.2G363600, Seita.2G364100,
Seita.2G364300, Seita.2G364900, Seita.2G365300, Seita.2G365400, Seita.2G365800, Seita.2G366300, Seita.2G368300, Seita.2G368400, Seita.2G369700, Seita.2G369900, Seita.2G370000, Seita.2G370100, Seita.2G371100, Seita.2G371700, Seita.2G371900, Seita.2G372200, Seita.2G373400, Seita.2G373900, Seita.2G374300, Seita.2G374400, Seita.2G374500, Seita.2G374800, Seita.2G376100, Seita.2G377100, Seita.2G377500,
Seita.2G377900, Seita.2G378500, Seita.2G378900, Seita.2G379800, Seita.2G381300, Seita.2G381500, Seita.2G382900, Seita.2G383300, Seita.2G385000, Seita.2G385600, Seita.2G385800, Seita.2G385900, Seita.2G386000, Seita.2G387400, Seita.2G388100, Seita.2G388300, Seita.2G389200, Seita.2G389700, Seita.2G390700, Seita.2G391000, Seita.2G391800, Seita.2G391900, Seita.2G392400, Seita.2G393400, Seita.2G393500,
Seita.2G393700, Seita.2G393800, Seita.2G394000, Seita.2G394100, Seita.2G394200, Seita.2G394800, Seita.2G395100, Seita.2G396500, Seita.2G396700, Seita.2G397500, Seita.2G397600, Seita.2G397700, Seita.2G397800, Seita.2G400000, Seita.2G400900, Seita.2G401600, Seita.2G403200, Seita.2G403600, Seita.2G404600, Seita.2G404900, Seita.2G405800, Seita.2G406300, Seita.2G406600, Seita.2G406900, Seita.2G407100,
Seita.2G407400, Seita.2G408000, Seita.2G408200, Seita.2G409000, Seita.2G409100, Seita.2G409700, Seita.2G409800, Seita.2G410600, Seita.2G411800, Seita.2G411900, Seita.2G412400, Seita.2G412500, Seita.2G412800, Seita.2G413000, Seita.2G415300, Seita.2G415500, Seita.2G415600, Seita.2G416100, Seita.2G416300, Seita.2G416700, Seita.2G417600, Seita.2G417800, Seita.2G418600, Seita.2G418700, Seita.2G418900,
Seita.2G419100, Seita.2G419500, Seita.2G420000, Seita.2G420100, Seita.2G420200, Seita.2G420600, Seita.2G421500, Seita.2G421800, Seita.2G423200, Seita.2G423300, Seita.2G423400, Seita.2G424100, Seita.2G425600, Seita.2G426600, Seita.2G426800, Seita.2G426900, Seita.2G427000, Seita.2G427500, Seita.2G427700, Seita.2G428400, Seita.2G428800, Seita.2G429100, Seita.2G429400, Seita.2G430300, Seita.2G432400,
Seita.2G432500, Seita.2G434400, Seita.2G434600, Seita.2G434800, Seita.2G436400, Seita.2G437200, Seita.2G437600, Seita.2G438800, Seita.2G439500, Seita.2G439600, Seita.2G439700, Seita.2G439800, Seita.2G440500, Seita.2G441000, Seita.2G441400, Seita.2G441700, Seita.2G441800, Seita.2G442900, Seita.2G443000, Seita.2G443100, Seita.2G443200, Seita.2G443600, Seita.2G443700, Seita.2G444100, Seita.2G444300,
Seita.2G444400, Seita.2G445500, Seita.3G000600, Seita.3G001700, Seita.3G001900, Seita.3G002000, Seita.3G002700, Seita.3G003100, Seita.3G003500, Seita.3G004700, Seita.3G006600, Seita.3G007600, Seita.3G009200, Seita.3G009400, Seita.3G010700, Seita.3G011600, Seita.3G011800, Seita.3G013900, Seita.3G014100, Seita.3G016200, Seita.3G016600, Seita.3G017600, Seita.3G018100, Seita.3G018500, Seita.3G018900,
Seita.3G019000, Seita.3G019100, Seita.3G019200, Seita.3G019500, Seita.3G019800, Seita.3G019900, Seita.3G022700, Seita.3G023400, Seita.3G023500, Seita.3G023700, Seita.3G023800, Seita.3G024500, Seita.3G024700, Seita.3G024800, Seita.3G025600, Seita.3G025900, Seita.3G026800, Seita.3G027000, Seita.3G027200, Seita.3G027800, Seita.3G028700, Seita.3G029600, Seita.3G031300, Seita.3G031800, Seita.3G031900,
Seita.3G033100, Seita.3G033300, Seita.3G033400, Seita.3G033500, Seita.3G034700, Seita.3G034900, Seita.3G035100, Seita.3G035700, Seita.3G035900, Seita.3G037700, Seita.3G039400, Seita.3G039900, Seita.3G040000, Seita.3G040600, Seita.3G040800, Seita.3G040900, Seita.3G041100, Seita.3G041500, Seita.3G041700, Seita.3G042000, Seita.3G042500, Seita.3G042700, Seita.3G042800, Seita.3G043200, Seita.3G043800,
Seita.3G044200, Seita.3G044300, Seita.3G047500, Seita.3G048800, Seita.3G050600, Seita.3G053000, Seita.3G053300, Seita.3G054600, Seita.3G055100, Seita.3G056200, Seita.3G056500, Seita.3G057700, Seita.3G058400, Seita.3G058500, Seita.3G059100, Seita.3G059800, Seita.3G059900, Seita.3G061100, Seita.3G061900, Seita.3G062200, Seita.3G063700, Seita.3G065000, Seita.3G065700, Seita.3G065800, Seita.3G066600,
Seita.3G068900, Seita.3G069500, Seita.3G069900, Seita.3G070900, Seita.3G071100, Seita.3G071200, Seita.3G071300, Seita.3G071400, Seita.3G071500, Seita.3G071700, Seita.3G072100, Seita.3G072400, Seita.3G073400, Seita.3G073800, Seita.3G074000, Seita.3G074700, Seita.3G077000, Seita.3G077800, Seita.3G078600, Seita.3G080000, Seita.3G080100, Seita.3G080700, Seita.3G081400, Seita.3G081500, Seita.3G082200,
Seita.3G082400, Seita.3G082500, Seita.3G083200, Seita.3G084400, Seita.3G085300, Seita.3G085600, Seita.3G086200, Seita.3G086300, Seita.3G086600, Seita.3G087000, Seita.3G088100, Seita.3G088600, Seita.3G089200, Seita.3G089600, Seita.3G089700, Seita.3G090700, Seita.3G090900, Seita.3G091900, Seita.3G092100, Seita.3G093200, Seita.3G093700, Seita.3G095800, Seita.3G095900, Seita.3G096600, Seita.3G096700,
Seita.3G099800, Seita.3G100300, Seita.3G100900, Seita.3G101200, Seita.3G103200, Seita.3G103700, Seita.3G104000, Seita.3G104200, Seita.3G105300, Seita.3G106800, Seita.3G107200, Seita.3G108200, Seita.3G109600, Seita.3G110300, Seita.3G110400, Seita.3G110500, Seita.3G112200, Seita.3G114100, Seita.3G114800, Seita.3G114900, Seita.3G115100, Seita.3G115700, Seita.3G116100, Seita.3G116600, Seita.3G117300,
Seita.3G117400, Seita.3G119600, Seita.3G119800, Seita.3G119900, Seita.3G120500, Seita.3G121400, Seita.3G122500, Seita.3G122600, Seita.3G123000, Seita.3G123200, Seita.3G123600, Seita.3G123900, Seita.3G124000, Seita.3G124600, Seita.3G124800, Seita.3G125700, Seita.3G126000, Seita.3G127000, Seita.3G127200, Seita.3G127800, Seita.3G128000, Seita.3G128100, Seita.3G128300, Seita.3G128600, Seita.3G129000,
Seita.3G129200, Seita.3G129300, Seita.3G129400, Seita.3G129600, Seita.3G129900, Seita.3G130100, Seita.3G130400, Seita.3G131000, Seita.3G132900, Seita.3G133500, Seita.3G133700, Seita.3G134200, Seita.3G136400, Seita.3G137200, Seita.3G138600, Seita.3G139000, Seita.3G139400, Seita.3G140300, Seita.3G140400, Seita.3G140600, Seita.3G140800, Seita.3G141600, Seita.3G143400, Seita.3G144300, Seita.3G145200,
Seita.3G145300, Seita.3G146400, Seita.3G147000, Seita.3G147700, Seita.3G149500, Seita.3G149700, Seita.3G150200, Seita.3G151000, Seita.3G151600, Seita.3G152000, Seita.3G152500, Seita.3G152600, Seita.3G153300, Seita.3G153400, Seita.3G153900, Seita.3G154000, Seita.3G154900, Seita.3G155700, Seita.3G157200, Seita.3G157700, Seita.3G159100, Seita.3G159700, Seita.3G160000, Seita.3G160200, Seita.3G160400,
Seita.3G162300, Seita.3G162400, Seita.3G168000, Seita.3G169000, Seita.3G169400, Seita.3G169700, Seita.3G170500, Seita.3G170800, Seita.3G171400, Seita.3G171700, Seita.3G172000, Seita.3G172100, Seita.3G172900, Seita.3G175400, Seita.3G177100, Seita.3G178700, Seita.3G179400, Seita.3G179700, Seita.3G182000, Seita.3G182100, Seita.3G182500, Seita.3G182600, Seita.3G182700, Seita.3G184500, Seita.3G185100,
Seita.3G186000, Seita.3G186100, Seita.3G187100, Seita.3G187200, Seita.3G188100, Seita.3G189300, Seita.3G189700, Seita.3G190500, Seita.3G190800, Seita.3G191200, Seita.3G191500, Seita.3G191700, Seita.3G192200, Seita.3G192500, Seita.3G193800, Seita.3G194100, Seita.3G195800, Seita.3G196300, Seita.3G196400, Seita.3G196900, Seita.3G200000, Seita.3G200100, Seita.3G201800, Seita.3G202000, Seita.3G202100,
Seita.3G202200, Seita.3G202400, Seita.3G202800, Seita.3G203300, Seita.3G204400, Seita.3G204700, Seita.3G204800, Seita.3G205800, Seita.3G207500, Seita.3G208400, Seita.3G208600, Seita.3G208900, Seita.3G209200, Seita.3G209400, Seita.3G209700, Seita.3G210200, Seita.3G210300, Seita.3G210500, Seita.3G211000, Seita.3G212200, Seita.3G212300, Seita.3G213200, Seita.3G213300, Seita.3G213600, Seita.3G214200,
Seita.3G215300, Seita.3G217900, Seita.3G218100, Seita.3G218500, Seita.3G219200, Seita.3G219700, Seita.3G219800, Seita.3G221400, Seita.3G224300, Seita.3G226800, Seita.3G227300, Seita.3G228500, Seita.3G230100, Seita.3G231100, Seita.3G231300, Seita.3G232200, Seita.3G232300, Seita.3G232400, Seita.3G232500, Seita.3G233300, Seita.3G234000, Seita.3G234100, Seita.3G234200, Seita.3G235800, Seita.3G236400,
Seita.3G236700, Seita.3G238400, Seita.3G238800, Seita.3G238900, Seita.3G239000, Seita.3G239200, Seita.3G239400, Seita.3G239600, Seita.3G240600, Seita.3G241900, Seita.3G242400, Seita.3G247200, Seita.3G247300, Seita.3G247500, Seita.3G248300, Seita.3G248700, Seita.3G248800, Seita.3G249900, Seita.3G250700, Seita.3G250900, Seita.3G253300, Seita.3G254200, Seita.3G254300, Seita.3G254600, Seita.3G255600,
Seita.3G256000, Seita.3G256500, Seita.3G256600, Seita.3G257000, Seita.3G257600, Seita.3G258500, Seita.3G258600, Seita.3G258900, Seita.3G259400, Seita.3G259700, Seita.3G261400, Seita.3G261700, Seita.3G262300, Seita.3G264400, Seita.3G264500, Seita.3G264900, Seita.3G265000, Seita.3G265400, Seita.3G265500, Seita.3G265900, Seita.3G267300, Seita.3G268800, Seita.3G269200, Seita.3G269800, Seita.3G269900,
Seita.3G270500, Seita.3G271100, Seita.3G271200, Seita.3G271400, Seita.3G271800, Seita.3G271900, Seita.3G272200, Seita.3G272500, Seita.3G273300, Seita.3G273900, Seita.3G274600, Seita.3G275800, Seita.3G276200, Seita.3G277300, Seita.3G277800, Seita.3G278400, Seita.3G278500, Seita.3G278800, Seita.3G279100, Seita.3G279300, Seita.3G280400, Seita.3G280600, Seita.3G281200, Seita.3G281800, Seita.3G282000
